MapMan bin: Coenzyme metabolism > tetrahydrofolate metabolism > pterin biosynthesis > Nudix-type hydrolase
Species: Pisum sativum
Database: MapMan bin assignment (PLAZA 5.0)
Identifier: 7.5.2.2
Parent bin: Coenzyme metabolism > tetrahydrofolate metabolism > pterin biosynthesis

Genes assigned to this bin (1):
- Psat2g074600
